7,8-dihydroneopterin triphosphate biosynthesis in Saliterribacillus persicus

Class: Cofactor biosynthesis. Proteins placed by automatic annotation (unreviewed entries).

Sub-pathway: 7,8-dihydroneopterin triphosphate from GTP
Step 1 of 1: GTP cyclohydrolase I (EC 3.5.4.16). Genes: folE2 (DFR57_11658, A0A368X7V9)
  GTP + H2O = 7,8-dihydroneopterin 3'-triphosphate + formate + H(+) [RHEA:17473]
